Organism: Dermacoccus nishinomiyaensis M25, genome GCF_000725405.1 (Actinomycetota); 9 of 12 orthologous groups of one pathway present.

- MetL1, Aspartate kinase (COG0527; EC 2.7.2.4): HX89_RS12615 (WP_038569640.1, 421 aa)
- Asd, Aspartate-semialdehyde dehydrogenase (COG0136; EC 1.2.1.11): HX89_RS12605 (WP_038569636.1, 362 aa), HX89_RS12610 (WP_038569638.1, 347 aa)
- DapA, 4-hydroxy-tetrahydrodipicolinate synthase (COG0329; EC 4.3.3.7): HX89_RS05390 (WP_038567641.1, 296 aa)
- DapB, 4-hydroxy-tetrahydrodipicolinate reductase (COG0289; EC 1.17.1.8): HX89_RS05320 (WP_038567606.1, 248 aa)
- DapD, Tetrahydrodipicolinate N-succinyltransferase (COG2171; EC 2.3.1.117): HX89_RS04165 (WP_038567245.1, 309 aa)
- AbgB, N-acetyldiaminopimelate deacetylase (COG1473; EC 3.5.1.47): HX89_RS03960 (WP_081873595.1, 426 aa)
- DapF, Diaminopimelate epimerase (COG0253; EC 5.1.1.7): HX89_RS05495 (WP_038567677.1, 290 aa)
- LysA, Diaminopimelate decarboxylase (COG0019; EC 4.1.1.20): HX89_RS04550 (WP_038567353.1, 455 aa)
- ARO8, 2-aminoadipate aminotransferase (COG1167; EC 2.6.1.39): HX89_RS03605 (WP_038567099.1, 422 aa)
Not found in this genome: LysX (COG0189), Lys2b (COG3320), Saccharopine reductase (COG1748)

Pathway or system: Lysine biosynthesis.
